# Solute transport > carrier-mediated transport > plastidial iron permease (PIC1)

Organism: Brachypodium distachyon
Source: MapMan bin assignment (PLAZA 5.0)

Genes assigned to this bin (2):
- LOC100830265 (protein TIC 21, chloroplastic)
- LOC100821506 (protein TIC 21, chloroplastic)

Identifier: 24.2.24
Parent bin: Solute transport > carrier-mediated transport
